Pathway: Histidine metabolism - Raja brachyura (blonde ray)
KEGG pathway rbra00340
Organism: Raja brachyura (blonde ray)
The steps and any description are KEGG's general ones. This genome's genes are matched to them by orthology.
Only part of this genome's gene assignments is listed here.
Class: Metabolism > Amino acid metabolism

Reactions:
Urocanate => 4-Imidazolone-5-propanoate. 4-Imidazolone-5-propanoate <=> Urocanate + H2O (R02914, EC 4.2.1.49). Catalysed by urocanate hydratase: uroc1 (145375255).
